Organism: Digitaria exilis
Source: MapMan bin assignment (PLAZA 5.0)

Separase (2):
Dexi1A01G0028010, Dexi1B01G0027500

MapMan bin: Cell cycle organisation > mitosis and meiosis > sister chromatid separation > cohesin dissociation
Identifier: 13.3.4.4
Parent bin: Cell cycle organisation > mitosis and meiosis > sister chromatid separation
Child terms with annotated genes: Cell cycle organisation > mitosis and meiosis > sister chromatid separation > cohesin dissociation > separase (ESP1) (2)
